Organism: Setaria italica
Source: MapMan bin assignment (PLAZA 5.0)

Catalytic component CDKA (2):
Seita.1G106800, Seita.9G565400

Catalytic component CDKB (3):
Seita.4G049800, Seita.7G304300, Seita.8G011000

Catalytic component CDKC (3):
Seita.5G459300, Seita.3G256400, Seita.6G170600

Catalytic component CDKD (2):
Seita.3G254700, Seita.3G254400

Catalytic component CDKE (1):
Seita.9G305100

Catalytic component CDKF (1):
Seita.4G161200

Catalytic component CDKG (3):
Seita.1G222400, Seita.6G085900, Seita.7G146600

Scaffolding component CKS (1):
Seita.9G541200

MapMan bin: Cell cycle organisation > cell cycle control > cyclin-dependent regulation > cyclin-dependent protein kinase complex
Identifier: 13.1.1.2
Parent bin: Cell cycle organisation > cell cycle control > cyclin-dependent regulation
Child terms with annotated genes: Cell cycle organisation > cell cycle control > cyclin-dependent regulation > cyclin-dependent protein kinase complex > catalytic component CDKA (2); Cell cycle organisation > cell cycle control > cyclin-dependent regulation > cyclin-dependent protein kinase complex > catalytic component CDKB (3); Cell cycle organisation > cell cycle control > cyclin-dependent regulation > cyclin-dependent protein kinase complex > catalytic component CDKC (3); Cell cycle organisation > cell cycle control > cyclin-dependent regulation > cyclin-dependent protein kinase complex > catalytic component CDKD (2); Cell cycle organisation > cell cycle control > cyclin-dependent regulation > cyclin-dependent protein kinase complex > catalytic component CDKE (1); Cell cycle organisation > cell cycle control > cyclin-dependent regulation > cyclin-dependent protein kinase complex > catalytic component CDKF (1); Cell cycle organisation > cell cycle control > cyclin-dependent regulation > cyclin-dependent protein kinase complex > catalytic component CDKG (3); Cell cycle organisation > cell cycle control > cyclin-dependent regulation > cyclin-dependent protein kinase complex > scaffolding component CKS (1)
